Pathway: Tryptophan metabolism - Gemmata obscuriglobus
KEGG pathway gog00380
Organism: Gemmata obscuriglobus (Prokaryotes > Bacteria > Planctomycetota > Gemmata)
The steps and any description are KEGG's general ones. This genome's genes are matched to them by orthology.
Class: Metabolism > Amino acid metabolism

Reactions:
L-Tryptophan => L-Formylkynurenine. L-Tryptophan + Oxygen <=> L-Formylkynurenine (R00678, EC 1.13.11.11). Catalysed by tryptophan 2,3-dioxygenase: C1280_24565.
5-Hydroxy-L-tryptophan => Serotonin. 5-Hydroxy-L-tryptophan <=> Serotonin + CO2 (R02701, EC 4.1.1.28). Catalysed by aromatic-L-amino-acid/L-tryptophan decarboxylase: C1280_09850.
L-Tryptophan => Tryptamine. L-Tryptophan <=> Tryptamine + CO2 (R00685, EC 4.1.1.105, 4.1.1.28). Catalysed by aromatic-L-amino-acid/L-tryptophan decarboxylase: C1280_09850.
3-Hydroxyanthranilate => Cinnavalininate. 2 3-Hydroxyanthranilate + 4 Oxygen <=> Cinnavalininate + 2 Superoxide + 2 Hydrogen peroxide + 2 H+ (R02670, EC 1.11.1.21, 1.11.1.6). Catalysed by catalase: C1280_04965, C1280_34665; catalase-peroxidase: katG (C1280_06510).
Indole-3-acetaldehyde => Indole-3-acetate. Indole-3-acetaldehyde + NAD+ + H2O <=> Indole-3-acetate + NADH + H+ (R02678, EC 1.2.1.3). Catalysed by aldehyde dehydrogenase (NAD+): C1280_25950, C1280_35565.
2-Oxoadipate => Glutaryl-CoA. 2-Oxoadipate + CoA + NAD+ <=> Glutaryl-CoA + CO2 + NADH + H+ (R01933, EC 1.2.1.-). Catalysed by dihydrolipoyl dehydrogenase: lpdA (C1280_32540), lpdA (C1280_37035); 2-oxoglutarate dehydrogenase E2 component (dihydrolipoamide succinyltransferase): C1280_32535.
Acetoacetyl-CoA => Acetyl-CoA. 2 Acetyl-CoA <=> CoA + Acetoacetyl-CoA (R00238, EC 2.3.1.9). Catalysed by acetyl-CoA C-acetyltransferase: C1280_04310.
5-Hydroxykynurenine => 5-Hydroxykynurenamine. 5-Hydroxykynurenamine + CO2 <=> 5-Hydroxykynurenine (R04909, EC 4.1.1.28). Catalysed by aromatic-L-amino-acid/L-tryptophan decarboxylase: C1280_09850.
5-Hydroxyindoleacetaldehyde => 5-Hydroxyindoleacetate. 5-Hydroxyindoleacetaldehyde + NAD+ + H2O <=> 5-Hydroxyindoleacetate + H+ + NADH (R04903, EC 1.2.1.3). Catalysed by aldehyde dehydrogenase (NAD+): C1280_25950, C1280_35565.
